# Photosynthesis > photophosphorylation > linear electron flow > ferredoxin electron carrier activities

Organism: Schrenkiella parvula
Source: MapMan bin assignment (PLAZA 5.0)

Photosynthesis > photophosphorylation > linear electron flow > ferredoxin electron carrier activities > NADP-reduction-targeted ferredoxin (Fd) (4):
- Sp2g03630
- Sp6g33400
- Sp4g10320
- Sp1g09680

Photosynthesis > photophosphorylation > linear electron flow > ferredoxin electron carrier activities > non-NADP-reduction-targeted ferredoxin (FdC) (2):
Sp7g13030, Sp1g28350

Identifier: 1.1.5.1
Parent bin: Photosynthesis > photophosphorylation > linear electron flow
Child terms with annotated genes: Photosynthesis > photophosphorylation > linear electron flow > ferredoxin electron carrier activities > NADP-reduction-targeted ferredoxin (Fd) (4); Photosynthesis > photophosphorylation > linear electron flow > ferredoxin electron carrier activities > non-NADP-reduction-targeted ferredoxin (FdC) (2)
